Histidine biosynthesis in Isosphaera pallida ATCC 43644

Genome GCF_000186345.1 (Planctomycetota); 10 of 11 orthologous groups present.

- PrsA, Phosphoribosylpyrophosphate synthetase (COG0462; EC 2.7.6.1): ISOP_RS09585 (WP_013564652.1, 346 aa)
  D-ribose 5-phosphate + ATP = 5-phospho-alpha-D-ribose 1-diphosphate + AMP + H(+)
- HisG, ATP phosphoribosyltransferase (COG0040; EC 2.4.2.17): ISOP_RS02520 (WP_013563357.1, 378 aa)
  1-(5-phospho-beta-D-ribosyl)-ATP + diphosphate = 5-phospho-alpha-D-ribose 1-diphosphate + ATP
- HisI2, Phosphoribosyl-ATP pyrophosphohydrolase (COG0140; EC 3.6.1.31): ISOP_RS12140 (WP_013565123.1, 134 aa)
  1-(5-phospho-beta-D-ribosyl)-ATP + H2O = 1-(5-phospho-beta-D-ribosyl)-5'-AMP + diphosphate + H(+)
- HisI1, Phosphoribosyl-AMP cyclohydrolase (COG0139; EC 3.5.4.19): ISOP_RS01145 (WP_013563096.1, 148 aa), ISOP_RS09230 (WP_013564589.1, 177 aa)
  1-(5-phospho-beta-D-ribosyl)-5'-AMP + H2O = 1-(5-phospho-beta-D-ribosyl)-5-[(5-phospho-beta-D-ribosylamino)methylideneamino]imidazole-4-carboxamide
- HisA, Phosphoribosylformimino-5-aminoimidazole carboxamide ribonucleotide (ProFAR) isomerase (COG0106; EC 5.3.1.16): ISOP_RS10135 (WP_013564754.1, 242 aa)
  1-(5-phospho-beta-D-ribosyl)-5-[(5-phospho-beta-D-ribosylamino)methylideneamino]imidazole-4-carboxamide = 5-[(5-phospho-1-deoxy-D-ribulos-1-ylimino)methylamino]-1-(5-phospho-beta-D-ribosyl)imidazole-4-carboxamide
- HisF, Imidazole glycerol-phosphate, synthase subunit (COG0107; EC 4.3.2.10): ISOP_RS05410 (WP_013563898.1, 263 aa)
  5-[(5-phospho-1-deoxy-D-ribulos-1-ylimino)methylamino]-1-(5-phospho-beta-D-ribosyl)imidazole-4-carboxamide + L-glutamine = D-erythro-1-(imidazol-4-yl)glycerol 3-phosphate + 5-amino-1-(5-phospho-beta-D-ribosyl)imidazole-4-carboxamide + L-glutamate + H(+)
- HisH, Imidazole glycerol-phosphate synthase, glutamine amidotransferase subunit (COG0118; EC 4.3.2.10): ISOP_RS10130 (WP_013564753.1, 208 aa)
  5-[(5-phospho-1-deoxy-D-ribulos-1-ylimino)methylamino]-1-(5-phospho-beta-D-ribosyl)imidazole-4-carboxamide + L-glutamine = D-erythro-1-(imidazol-4-yl)glycerol 3-phosphate + 5-amino-1-(5-phospho-beta-D-ribosyl)imidazole-4-carboxamide + L-glutamate + H(+)
- HisB2, Imidazole glycerol-phosphate dehydratase (COG0131; EC 4.2.1.19): ISOP_RS19295 (WP_013566450.1, 206 aa)
  D-erythro-1-(imidazol-4-yl)glycerol 3-phosphate = 3-(imidazol-4-yl)-2-oxopropyl phosphate + H2O
- HIS2, Histidinol phosphatase, PHP family (COG1387; EC 3.1.3.15): ISOP_RS07505 (WP_013564283.1, 593 aa)
  L-histidinol phosphate + H2O = L-histidinol + phosphate
- HisD, Histidinol dehydrogenase (COG0141; EC 1.1.1.23): ISOP_RS19280 (WP_013566447.1, 482 aa)
  L-histidinol + 2 NAD(+) + H2O = L-histidine + 2 NADH + 3 H(+)
Not found in this genome: HisB1/GmhB (COG0241)
